Organism: Companilactobacillus ginsenosidimutans. Proteins placed by automatic annotation (unreviewed entries).

Sub-pathway: FAD from FMN
Step 1 of 1: FAD synthase (EC 2.7.7.2); riboflavin kinase (EC 2.7.1.26). Genes: ABM34_03185 (A0A0H4QMN3)
  FMN + ATP + H(+) = FAD + diphosphate [RHEA:17237]
  riboflavin + ATP = FMN + ADP + H(+) [RHEA:14357]

Pathway: FAD biosynthesis (cofactor biosynthesis) in Companilactobacillus ginsenosidimutans.
